Organism: Homo sapiens

Components:
KCNJ10 (ATP-sensitive inward rectifier potassium channel 10, UniProt P78508)
KCNJ12 (ATP-sensitive inward rectifier potassium channel 12, UniProt Q14500)
KCNMB3 (Calcium-activated potassium channel subunit beta-3, UniProt Q9NPA1)

hu.MAP: huMAP3_08801.1
Evidence: machine learning method evidence used in automatic assertion (ECO:0008004)

Complex: Predicted complex KCNJ10-KCNJ12-KCNMB3
Complex Portal accession: CPX-11936